EMBL GEMs Lactobacillus satsumensis DSM 16230 JCM 12392, a genome-scale metabolic model of Lactobacillus satsumensis DSM 16230 JCM 12392: subsystems with one or two reactions
The model file names no subsystems; reactions are grouped by the subsystem or pathway that their identifiers have in BiGG, VMH, KEGG or MetaCyc, so a group may be only a fragment of its pathway.

- 2-Oxoglutarate + H+ + Isochorismate → 2-Succinyl-6-hydroxy-2,4-cyclohexadiene-1-carboxylate + CO2 + Pyruvate in the cytosol. 2 succinyl 6 hydroxy 2 4 cyclohexadiene 1 carboxylate synthase (EC 2.2.1.9, 2.5.1.64, 4.1.1.71), encoded by WP_082610522.1.
Subsystem: Ubiquinone and other terpenoid-quinone biosynthesis

- Coenzyme A + 3-Oxoadipyl-CoA → Acetyl-CoA + Succinyl-CoA in the cytosol. 3-oxoadipyl-CoA thiolase (EC 2.3.1.174), encoded by AB3Y88_RS04875.
Subsystem: Benzoate degradation

- 4-Aminobutanal + H2O + Nicotinamide adenine dinucleotide phosphate → 4-Aminobutanoate + 2 H+ + Nicotinamide adenine dinucleotide phosphate - reduced in the cytosol. 4-Aminobutyraldehyde:NAD+ oxidoreductase (EC 1.2.1.3), no gene assigned.
Subsystem: Urea cycle and metabolism of amino groups

- Acetyl-CoA + Dodecanoyl CoA n C120CoA ⇌ 3-Oxotetradecanoyl-CoA + Coenzyme A in the cytosol. Acetyl CoA C acyltransferase  dodecanoyl CoA, no gene assigned.
- Nicotinamide adenine dinucleotide + Dodecanoyl CoA n C120CoA ⇌ H+ + Nicotinamide adenine dinucleotide - reduced + Trans Dodec 2 enoyl CoA in the cytosol. Acyl CoA dehydrogenase  dodecanoyl CoA, no gene assigned.
Subsystem: Lipids

- (S)-2-Acetolactate + H+ → CO2 + R Acetoin in the cytosol. Acetolactate decarboxylase (EC 4.1.1.5), encoded by budA.
Subsystem: Carbohydrate Metabolism

- Acetyl phosphate + H2O → Acetate + H+ + Phosphate in the cytosol. Acylphosphatase (2) (EC 3.6.1.7), encoded by AB3Y88_RS11175.
Subsystem: Pyruvate Met

- DAMP + DATP ⇌ 2 DADP in the cytosol. Adenylate kinase (d form), encoded by AB3Y88_RS04340.
Subsystem: Nucleotides

- 5-amino-1-(5-phospho-D-ribosyl)imidazole + ATP + CO2 + H2O → 5-amino-1-(5-phospho-D-ribosyl)imidazole-4-carboxylate + ADP + 2 H+ + Phosphate in the cytosol. Phosphoribosylaminoimidazole carboxylase  ATP dependent, encoded by purE and WP_056961328.1.
Subsystem: Purine metabolism (De novo)

- D-Glyceraldehyde + H+ + Nicotinamide adenine dinucleotide phosphate - reduced → Glycerol + Nicotinamide adenine dinucleotide phosphate in the cytosol. Alcohol dehydrogenase  glycerol  NADP (EC 1.1.1.72), encoded by AB3Y88_RS12640 or AB3Y88_RS05320.
- ATP + Dihydroxyacetone → ADP + Dihydroxyacetone phosphate + H+ in the cytosol. Dihydroxyacetone kinase (EC 2.7.1.29), encoded by WP_056960447.1 or WP_056961100.1.
Subsystem: Glycerolipid metabolism

- H+ + Nicotinamide adenine dinucleotide - reduced + Propanal ⇌ Nicotinamide adenine dinucleotide + 1-Propanol in the cytosol. Alcohol dehydrogenase Propanal (EC 1.1.1.202), encoded by WP_056961492.1.
Subsystem: 1 2 Propanediol Catabolism

- Chorismate + Ammonium → Anthranilate + H+ + H2O + Pyruvate in the cytosol. Anthranilate synthase 2 (EC 4.1.3.27), encoded by WP_056960783.1 and WP_056960784.1.
Subsystem: Phenylalanine, tyrosine and tryptophan biosynthesis

- L-Arginine + H2O → Ornithine + Urea in the cytosol. Arginase (EC 3.5.3.1), encoded by WP_056960803.1 or WP_082610497.1.
Subsystem: Urea cycle/amino group metabolism

- Betaine aldehyde + H2O + Nicotinamide adenine dinucleotide → Glycine betaine + 2 H+ + Nicotinamide adenine dinucleotide - reduced in the cytosol. Betaine-aldehyde dehydrogenase (EC 1.2.1.8), no gene assigned.
- Glycine + H+ + Lipoylprotein → CO2 + S Aminomethyldihydrolipoylprotein in the cytosol. Glycine-cleavage complex (EC 1.4.4.2), no gene assigned.
Subsystem: Glycine, serine and threonine metabolism

- Choline + Nicotinamide adenine dinucleotide → Betaine aldehyde + H+ + Nicotinamide adenine dinucleotide - reduced in the cytosol. Choline dehydrogenase (EC 1.1.1.1), encoded by WP_056961475.1.
Subsystem: Other Amino Acid Metabolism

- H2O + Choline sulfate → Choline + H+ + Sulfate in the cytosol. CHOLINE-SULFATASE-RXN (EC 3.1.6.6), no gene assigned.
Subsystem: Alternate Carbon and Nitrogen source, Amines and Polyamines Metabolism

- Dihydroneopterin → Glycolaldehyde + 2 Amino 4 hydroxy 6 hydroxymethyl 7 8 dihydropteridine in the cytosol. Dihydroneopterin aldolase, encoded by WP_054756424.1.
Subsystem: Folate biosynthesis

- Coenzyme A + 2 H2O + 1,2-Dihydroxy-1,2-dihydrophenylacetyl-CoA → (3S)-3-Hydroxyadipyl-CoA + Acetyl-CoA + H+ + H2 in the cytosol. 1,2-Dihydroxy-1,2-dihydrophenylacetyl-CoA Hydratase/Isomerase/Ketothiolase complex, no gene assigned.
Subsystem: Phenylacetyl-CoA pathway

- GTP + 3 H2O → Formate + 2 H+ + Diphosphate + 2 5 Diamino 6 hydroxy 4 5 phosphoribosylamino pyrimidine in the cytosol. GTP cyclohydrolase II, encoded by WP_056960790.1.
- H+ + H2O + 2 5 Diamino 6 hydroxy 4 5 phosphoribosylamino pyrimidine → 5-Amino-6-(5'-phosphoribosylamino)uracil + Ammonium in the cytosol. Diaminohydroxyphosphoribosylaminopyrimidine deaminase, encoded by WP_056960852.1.
Subsystem: Riboflavin metabolism

- Farnesyl diphosphate + 7 Isopentenyl diphosphate → 7 Diphosphate + All trans Decaprenyl diphosphate in the cytosol. Decaprenyl synthase (EC 2.5.1.91), no gene assigned.
- Isopentenyl diphosphate + All trans Decaprenyl diphosphate → Diphosphate + Undecaprenyl diphosphate in the cytosol. Undecaprenyl-diphosphate synthase, encoded by uppS.
Subsystem: Polyprenyl Metabolism

- ATP + Coenzyme A + Tetradecanoate (n-C14:0) → AMP + Diphosphate + Tetradecanoyl-CoA (n-C14:0CoA) in the cytosol. Fatty acid  CoA ligase  tetradecanoate, encoded by AB3Y88_RS04880.
Subsystem: Fatty Acid Degradation

- ATP + Coenzyme A + Octadecenoate (n-C18:1) → AMP + Octadecenoyl-CoA (n-C18:1CoA) + Diphosphate in the cytosol. Fatty acid  CoA ligase  octadecenoate, encoded by AB3Y88_RS04880.
Subsystem: Fatty acid activation

- 3 H+ + Malonyl-[acyl-carrier protein] + 2 Nicotinamide adenine dinucleotide phosphate - reduced + Octadecanoyl-ACP (n-C18:0ACP) → Acyl carrier protein + CO2 + H2O + 2 Nicotinamide adenine dinucleotide phosphate + Eicosanoyl-ACP (n-C20:0) in the cytosol. Fatty acid biosynthesis (n-C20:0), no gene assigned.
Subsystem: Fatty acid synthesis

- O2 + Butanesulfonate + Flavin mononucleotide reduced → Butanal + FMN + H+ + H2O + Sulfite in the cytosol. FMN dependent monooxygenase  butanesulfonate, no gene assigned.
Subsystem: Phosphate and sulfur

- 2 Fe3+ [extracellular space] + Ubiquinol [cytosol] → 2 Fe2+ [extracellular space] + 2 H+ [extracellular space] + Ubiquinone [cytosol]. Quinon:iron(III) oxidoreductase, no gene assigned.
- Flavin adenine dinucleotide reduced + 2 Nicotinamide adenine dinucleotide + Ferredoxin (reduced form 4:2) ⇌ Flavin adenine dinucleotide oxidized + 2 Nicotinamide adenine dinucleotide - reduced + Ferredoxin (oxidized form 4:2) in the cytosol. NAD:FAD oxidoreductase, no gene assigned.
Subsystem: Energy Metabolism

- 5,6,7,8-Tetrahydrofolate + S Aminomethyldihydrolipoylprotein → 5,10-Methylenetetrahydrofolate + Ammonium + Dihydrolipolprotein in the cytosol. Glycine cleavage complex (EC 2.1.2.10), no gene assigned.
Subsystem: One carbon pool by folate

- ATP + L-Glutamate + Ammonium → ADP + L-Glutamine + H+ + Phosphate in the cytosol. Glutamine synthetase (EC 6.3.1.2), encoded by glnA.
- 2-Oxoglutarate + L-Glutamine + H+ + Nicotinamide adenine dinucleotide phosphate - reduced → 2 L-Glutamate + Nicotinamide adenine dinucleotide phosphate in the cytosol. Glutamate synthase (NADPH) (EC 1.4.1.13), encoded by AB3Y88_RS10630 and WP_056961211.1.
Subsystem: Glutamate metabolism

- ATP + (R)-Glycerate → 3-Phospho-D-glycerate + ADP + H+ in the cytosol. Glycerate kinase (EC 2.7.1.31), encoded by AB3Y88_RS09325.
Subsystem: Glyoxylate Metabolism

- Glycolate + O2 → Glyoxylate + Hydrogen peroxide in the cytosol. Glycolate oxidase (EC 1.1.3.15), encoded by WP_056960436.1.
Subsystem: Glyoxylate and dicarboxylate metabolism

- (R)-S-Lactoylglutathione ⇌ Reduced glutathione + Methylglyoxal in the cytosol. Glyoxalase I; Ni-dependent (EC 4.4.1.5), no gene assigned.
Subsystem: Calvin cycle/Pentose phosphate pathway

- 2 Reduced glutathione + Hydrogen peroxide → Oxidized glutathione + 2 H2O in the cytosol. Glutathione peridoxase (EC 1.11.1.9), encoded by AB3Y88_RS00900.
Subsystem: Glutathione metabolism

- 3-hydroxycinnamic acid [extracellular space] + H+ [extracellular space] ⇌ 3-hydroxycinnamic acid [cytosol] + H+ [cytosol]. 3-hydroxycinnamic acid transport via proton symport, reversible, encoded by AB3Y88_RS04760.
- 3-(3-hydroxy-phenyl)propionate [extracellular space] + H+ [extracellular space] ⇌ 3-(3-hydroxy-phenyl)propionate [cytosol] + H+ [cytosol]. 3-(3-hydroxyphenyl)propionate transport via proton symport, reversible, encoded by AB3Y88_RS04760.
Subsystem: Putative Transporters

- Myo-Inositol + Nicotinamide adenine dinucleotide → H+ + Nicotinamide adenine dinucleotide - reduced + 2-Inosose in the cytosol. Inositol 2-dehydrogenase (EC 1.1.1.18), encoded by WP_056959438.1.
Subsystem: Central Metabolism

- ATP [cytosol] + H2O [cytosol] + L-Lysine [extracellular space] → ADP [cytosol] + H+ [cytosol] + L-Lysine [cytosol] + Phosphate [cytosol]. L-lysine transport via ABC system (EC 3.6.3.21), encoded by WP_056961701.1.
Subsystem: ATP-driven transport

- H2O + Maltose → 2 D-Glucose in the cytosol. Alpha glucosidase (EC 3.2.1.20), encoded by WP_056960845.1 or WP_056961498.1.
Subsystem: Starch and sucrose metabolism

- H+ + Nicotinate + 5-Phospho-alpha-D-ribose 1-diphosphate → Nicotinate D-ribonucleotide + Diphosphate in the cytosol. NAPRTase (EC 2.4.2.11), encoded by AB3Y88_RS03390 or AB3Y88_RS03005.
Subsystem: Nicotinate and nicotinamide metabolism

- H+ + Ammonia ⇌ Ammonium in the cytosol. Ammomnium proton dissociation, spontaneous (no gene).
Subsystem: Other

- ATP + H2O → ADP + H+ + Phosphate in the cytosol. Nucleoside-triphosphatase (ATP) (EC 3.6.4.9), encoded by ftsH or dnaK or WP_082610397.1.
- ATP + H2O → ADP + H+ + Phosphate in the cytosol. ATP maintenance requirement (EC 3.6.1.15, 3.6.1.3, 3.6.1.5), spontaneous (no gene).
Subsystem: Biomass and maintenance functions

- Glyceraldehyde 3-phosphate + L-Glutamine + Alpha-D-Ribose 5-phosphate → L-Glutamate + H+ + 3 H2O + Phosphate + Pyridoxal 5'-phosphate in the cytosol. Pyridoxal-5-phosphate synthase, no gene assigned.
- N2-Acetyl-L-ornithine + L-Glutamate ⇌ N-Acetyl-L-glutamate + Ornithine in the cytosol. Ornithine transacetylase (EC 2.3.1.35), encoded by argJ or WP_056961423.1.
Subsystem: Amino Acid Metabolism

- H2O + 3'-Phosphoadenylyl sulfate → 2 H+ + Adenosine 3',5'-bisphosphate + Sulfate in the cytosol. PAPSSH (EC 3.6.2.2), no gene assigned.
- 2 Reduced glutathione + Thiosulfate ⇌ Oxidized glutathione + Hydrogen sulfide + Sulfite in the cytosol. Thiosulfate Reductase (EC 2.8.1.3), no gene assigned.
Subsystem: Sulfur metabolism

- ATP + Bicarbonate + Pyruvate → ADP + H+ + Oxaloacetate + Phosphate in the cytosol. Pyruvate carboxylase (EC 6.4.1.1), encoded by WP_056960119.1.
- Nicotinamide adenine dinucleotide + Dihydrolipoamide → H+ + Nicotinamide adenine dinucleotide - reduced + Lipoamide in the cytosol. Pyruvate dehydrogenase (dihydrolipoamide dehydrogenase) reversible (EC 1.8.1.4), encoded by WP_056960494.1 or WP_056961897.1.
Subsystem: TCA cycle

- H+ + Pyruvate + Lipoamide → CO2 + S-Acetyldihydrolipoamide in the cytosol. Pyruvate dehydrogenase (lipoamide) (EC 1.2.4.1), no gene assigned.
- Coenzyme A + S-Acetyldihydrolipoamide ⇌ Acetyl-CoA + Dihydrolipoamide in the cytosol. Pyruvate dehydrogenase (dihydrolipoamide) reversible (EC 2.3.1.12), no gene assigned.
Subsystem: Gluconeogenesis

- H2 + O2 + Phenylacetyl-CoA → 1,2-Dihydroxy-1,2-dihydrophenylacetyl-CoA in the cytosol. Phenylacetyl-CoA oxygenase/reductase, no gene assigned.
Subsystem: Phenylalanine metabolism

- ATP + Bicarbonate + Propanoyl-CoA → ADP + H+ + (S)-Methylmalonyl-CoA + Phosphate in the cytosol. Propionyl-CoA carboxylase (EC 6.4.1.3), no gene assigned.
Subsystem: Propanoate metabolism

- ATP + Diphosphate → ADP + Inorganic triphosphate in the cytosol. Polyphosphate kinase, encoded by AB3Y88_RS10935.
Subsystem: Respiration

- D-4'-Phosphopantothenate + CTP + L-Cysteine → N-((R)-4-Phosphopantothenoyl)-L-cysteine + CDP + H+ + Phosphate in the cytosol. Phosphopantothenate-cysteine ligase (EC 6.3.2.5), encoded by WP_056959940.1.
Subsystem: Vitamins and Cofactor Biosynthesis

- H2O + Raffinose → D-Fructose + Melibiose in the cytosol. Raffinose hydrolyzing enzyme (EC 3.2.1.26), encoded by AB3Y88_RS08610.
Subsystem: Raffinose Metabolism

- Pyruvate + L-Serine ⇌ L-Alanine + Hydroxypyruvate in the cytosol. Serine-pyruvate aminotransferase (EC 2.6.1.51), no gene assigned.
Subsystem: Alanine, aspartate and glutamate metabolism

- H+ + Nicotinamide adenine dinucleotide phosphate - reduced + Succinyl-CoA ⇌ Coenzyme A + Nicotinamide adenine dinucleotide phosphate + Succinic semialdehyde in the cytosol. Succinyl-coA reductase (NADPH) (EC 1.2.1.76), no gene assigned.
Subsystem: Oxidoreduction of electron transfer metabolites

- Succinate [cytosol] + Fumarate [extracellular space] ⇌ Fumarate [cytosol] + Succinate [extracellular space]. Succinate:fumarate antiporter, no gene assigned.
Subsystem: FUM transport

- ATP [cytosol] + H2O [cytosol] + Sucrose [extracellular space] → ADP [cytosol] + H+ [cytosol] + Phosphate [cytosol] + Sucrose [cytosol]. Sucrose transport in via ABC transport, no gene assigned.
Subsystem: SUC transport

- DTDP-L-rhamnose + Nicotinamide adenine dinucleotide phosphate ⇌ DTDP-4-dehydro-6-deoxy-L-mannose + H+ + Nicotinamide adenine dinucleotide phosphate - reduced in the cytosol. DTDP-4-dehydrorhamnose reductase (EC 1.1.1.133), encoded by rfbD.
Subsystem: Lipopolysaccharide biosynthesis

- L-Allo-threonine → Acetaldehyde + Glycine in the cytosol. L-allo-Threonine Aldolase (EC 4.1.2.5), encoded by WP_056961412.1.
- L-Threonine → Acetaldehyde + Glycine in the cytosol. Threonine aldolase (EC 4.1.2.5), encoded by WP_056961412.1.
Subsystem: Glycine, serine, alanine, and threonine metabolism

- 2-Oxoglutarate + L-Tryptophan ⇌ L-Glutamate + Indolepyruvate in the cytosol. Tryptophan transaminase (EC 2.6.1.27), encoded by WP_056960546.1 or WP_056960822.1 or AB3Y88_RS08195.
Subsystem: Tryptophan metabolism

- H2O + UDP-N-acetyl-D-glucosamine → N-Acetyl-D-mannosamine + H+ + UDP in the cytosol. UDP-N-acetyl-D-glucosamine 2-epimerase (Hydrolysis) (EC 5.1.3.7), encoded by WP_056961034.1.
Subsystem: Aminosugar metabolism